Virion - Human immunodeficiency virus - Meleagris gallopavo (turkey)
KEGG pathway mgp03260
Organism: Meleagris gallopavo (turkey) (Eukaryotes > Animals > Birds > Galliformes)
Projected from a reference pathway through KEGG orthologs, so not all of it need apply to this organism.
Class: Genetic Information Processing > Information processing in viruses

Genes:
CCR5 (100540018): C-C chemokine receptor type 5 [K04180]
100540172: C-C chemokine receptor type 5-like [K04180]
CXCR4 (100541154): C-X-C chemokine receptor type 4 [K04189]
CD4 (100126554): CD4 molecule precursor [K06454]
